A KEGG organism pathway
Organism: Sphaerodactylus townsendi (Townsend's least gecko) (Eukaryotes > Animals > Reptiles > Squamata)
Derived from the reference map by orthology, which does not show that the pathway is active here.

## Genes
DPP4 (125427264): dipeptidyl peptidase 4 [K01278; EC 3.4.14.5]
EGFR (125440695): epidermal growth factor receptor isoform X1 [K04361; EC 2.7.10.1]
CLDN20 (125428402): claudin [K06087]
125431303: claudin [K06087]
125431304: claudin [K06087]
CLDN10 (125431783): claudin [K06087]
CLDN14 (125432221): claudin [K06087]
CLDN23 (125436761): claudin [K06087]
125437794: claudin [K06087]
CLDN1 (125438204): claudin [K06087]
CLDN18 (125438391): claudin [K06087]
CLDN11 (125438640): claudin [K06087]
125439977: claudin [K06087]
CLDN12 (125441120): claudin [K06087]
CLDN25 (125442052): claudin [K06087]
CLDN2 (125442964): claudin [K06087]
CLDN5 (125443106): claudin [K06087]
CLDN15 (125443994): claudin [K06087]
125444889: claudin [K06087]
125444890: claudin [K06087]
CLDN7 (125445241): claudin [K06087]
CLDN3 (125445429): claudin [K06087]
125445762: claudin [K06087]
CLDN16 (125445763): claudin [K06087]
CLDN19 (125445786): claudin [K06087]
125445917: claudin [K06087]
CLDN4 (125445918): claudin [K06087]
125432304: occludin [K06088]
OCLN (125437182): occludin [K06088]
HSPG2 (125445556): LOW QUALITY PROTEIN: basement membrane-specific heparan sulfate proteoglycan core protein [K06255]
CD9 (125443833): CD9 antigen [K06460]
125425793: CD63 antigen [K06497]
CD63 (125430111): CD63 antigen [K06497]
CD81 (125425888): CD81 antigen [K06508]
LAMP1 (125431119): lysosomal-associated membrane protein 1/2 [K06528]
LAMP2 (125442448): lysosomal-associated membrane protein 1/2 [K06528]
EPCAM (125446008): epithelial cell adhesion molecule [K06737]
TSG101 (125426497): ESCRT-I complex subunit TSG101 [K12183]
CHMP4B (125432476): charged multivesicular body protein 4A/B [K12194]
CHMP4A (125445288): charged multivesicular body protein 4A/B [K12194]
VPS4B (125439084): vacuolar protein-sorting-associated protein 4 [K12196]
VPS4A (125443885): vacuolar protein-sorting-associated protein 4 [K12196]
CHMP1B (125443050): charged multivesicular body protein 1 [K12197]
CHMP1A (125443238): charged multivesicular body protein 1 [K12197]
PDCD6IP (125440754): programmed cell death 6-interacting protein [K12200]
LDLR (125429179): low-density lipoprotein receptor [K12473]
SCARB1 (125442495): scavenger receptor class B, member 1 [K13885]
CHMP7 (125442086): charged multivesicular body protein 7 [K15053]
IST1 (125443455): vacuolar protein sorting-associated protein IST1 [K19476]
125441776: trans-Golgi network integral membrane protein [K27870]

The pathway described above: Virion - Hepatitis viruses - Sphaerodactylus townsendi (Townsend's least gecko)
KEGG pathway stow03272
Class: Genetic Information Processing > Information processing in viruses
